CDP-diacylglycerol biosynthesis in Flavobacterium reichenbachii

Class: Phospholipid metabolism. Proteins placed by automatic annotation (unreviewed entries).

Sub-pathway: CDP-diacylglycerol from sn-glycerol 3-phosphate
Step 3 of 3: phosphatidate cytidylyltransferase (EC 2.7.7.41). Genes: IW19_05935 (A0A085ZKY1)
  a 1,2-diacyl-sn-glycero-3-phosphate + CTP + H(+) = a CDP-1,2-diacyl-sn-glycerol + diphosphate [RHEA:16229]
